Organism: Oryza sativa ssp. japonica
Source: MapMan bin assignment (PLAZA 5.0)

Genes assigned to this bin (1):
- LOC4336360 (uncharacterized LOC4336360)

MapMan bin: External stimuli response > temperature > heat response > monogalactosyldiacylglycerol lipase (HIL1)
Identifier: 26.4.2.2
Parent bin: External stimuli response > temperature > heat response
